One subsystem of EMBL GEMs Paenibacillus stellifer DSM 14472, a genome-scale metabolic model of Paenibacillus stellifer DSM 14472: 12 reactions and 14 genes.
The model file names no subsystems; reactions are grouped by the subsystem or pathway that their identifiers have in BiGG, VMH, KEGG or MetaCyc, so a group may be only a fragment of its pathway.

- Starch -> Dextrin in the extracellular space. Alpha amylase (EC 3.2.1.1), encoded by WP_084065126.1.
- L-Arabinose + H+ + NADPH <-> NADP+ + L Arabinitol in the cytosol. Arabinose reductase (EC 1.1.1.2, 1.1.1.21), encoded by WP_038696386.1 or WP_038698084.1.
- H2O + Cellobiose -> 2 D-Glucose in the extracellular space. Beta glucosidase  cellobiose (EC 3.2.1.21, 3.2.1.74), encoded by WP_038698613.1.
- H2O + Alpha Methyl D glucoside -> D-Glucose + Methanol in the extracellular space. Beta glucosidase  methyl alpha D glucoside (EC 3.2.1.21), encoded by WP_038698613.1.
- H2O + Beta Methylglucoside -> D-Glucose + Methanol in the extracellular space. Beta glucosidase (EC 3.2.1.21), encoded by WP_038698613.1.
- ATP + D Gluconate -> 6-Phospho-D-gluconate + ADP + H+ in the cytosol. Gluconokinase (EC 2.7.1.12), encoded by WP_084065306.1.
- 3 H2O + Alpha L Arabinan -> 3 L-Arabinose in the extracellular space. Alpha N arabinofuranosidase, encoded by WP_038694562.1 or WP_038694587.1.
- 2-Methylcitrate <-> Methylisocitrate in the cytosol. Methyl cis aconitase, no gene assigned.
- 2 H2O + Dextrin -> 2 D-Glucose in the cytosol. Maltodextrin glucosidase  dextrin, encoded by WP_038698270.1.
- Beta D glucose 6 phosphate <-> Beta D Glucose 1 phosphate in the cytosol. B phosphoglucomutase (EC 5.4.2.6), encoded by WP_038694715.1.
- H2O + Salicin 6-phosphate -> D-Glucose 6-phosphate + 2 Hydroxymethyl phenol in the cytosol. Salicin 6 phosphate glucohydrolase (EC 3.2.1.86), encoded by WP_038694627.1 or WP_038699206.1.
- FADH2 [cytosol] + 2 H+ [extracellular space] + Menaquinone 7 [cytosol] -> FAD [cytosol] + 2 H+ [cytosol] + Menaquinol 7 [cytosol]. Succinate dehydrogenase, encoded by WP_038698313.1 and WP_038698315.1 and WP_038701400.1.

Genes: WP_084065126.1, WP_038696386.1, WP_038698084.1, WP_038698613.1, WP_084065306.1, WP_038694562.1, WP_038694587.1, WP_038698270.1, WP_038694715.1, WP_038694627.1, WP_038699206.1, WP_038698313.1, WP_038698315.1, WP_038701400.1

Subsystem: Carbohydrates and related molecules